A KEGG organism pathway
Organism: Geobacter sp. M21 (Prokaryotes > Bacteria > Thermodesulfobacteriota > Geobacter)
Derived from the reference map by orthology, which does not show that the pathway is active here.

[Reactions]
7-Methyl-3-oxo-6-octenoyl-CoA => 5-Methylhex-4-enoyl-CoA. 7-Methyl-3-oxo-6-octenoyl-CoA + CoA <=> 5-Methylhex-4-enoyl-CoA + Acetyl-CoA (R08091, EC 2.3.1.16). Catalysed by acetyl-CoA acyltransferase: GM21_2090.
5-Methyl-3-oxo-4-hexenoyl-CoA => 3-Methylcrotonyl-CoA. 5-Methyl-3-oxo-4-hexenoyl-CoA + CoA <=> 3-Methylcrotonyl-CoA + Acetyl-CoA (R08095, EC 2.3.1.16). Catalysed by acetyl-CoA acyltransferase: GM21_2090.

[Other genes on the map]
GM21_2865: Thiolase

Name of this pathway: Pinene, camphor and geraniol degradation - Geobacter sp. M21
KEGG pathway gem00907
Class: Metabolism > Metabolism of terpenoids and polyketides
